A pathway in Bos taurus.

Interactions (the order is not curated; it follows the arrows of the diagram):
1. Nicotine binds (CHRNA4, CHRNB2, CHRNA6, CHRNA3)
2. Nicotine binds (CHRNA4, CHRNA5, CHRNB2)
3. Nicotine binds (CHRNA4, CHRNB2)
4. Ca²⁺ is linked to Ca²⁺ (catalysed by (CHRNA4, CHRNB2, CHRNA6, CHRNA3), (CHRNA4, CHRNA5, CHRNB2))
5. Ca²⁺ -> Depolarization (dashed line)
6. Depolarization -> SNARE Complex
7. K⁺ is linked to K⁺ (catalysed by (CHRNA4, CHRNB2))
8. Na⁺ is linked to Na⁺ (catalysed by (CHRNA4, CHRNB2))
9. Na⁺ -> Depolarization (dashed line)
10. K⁺ -> Depolarization (dashed line)
11. K⁺ is linked to K⁺ (catalysed by (KCNK9 {P at Ser373}, KCNK3))
12. PPP1R1B -> PPP1R1B {P at Thr34} (catalysed by PRKACA)
13. PPP1R1B -> PPP1R1B {P at Thr75} (catalysed by CDK5)
14. PPP1R1B {P at Thr34} -| PPP1CA
15. PPP1CA -| SNARE Complex
16. PPP1R1B {P at Thr75} -| PRKACA
17. PRKACA -> (KCNK9 {P at Ser373}, KCNK3)
18. ATP -> cAMP (catalysed by ADCY2)
19. cAMP -> PRKACA
20. Tyrosine -> DOPA (catalysed by TH)
21. DOPA -> Dopamine (catalysed by DDC)
22. Dopamine is linked to Dopamine (catalysed by SLC18A2; PMID 12827358)
23. Dopamine is linked to Dopamine (catalysed by SNARE Complex)
24. Dopamine binds (DRD2, DRD4, DRD3)
25. (DRD2, DRD4, DRD3) -> (GNG2, GNB1)
26. (DRD2, DRD4, DRD3) -> GNAI1
27. (DRD2, DRD4, DRD3) -> (DRD2, DRD4, DRD3, Dopamine)
28. (GNG2, GNB1) -> (GNAI1, GNB1, GNG2)
29. GNAI1 -| ADCY2
30. GNAI1 -> GNAI1

Genes and proteins (21): CHRNA4, GNAI1, TH, PRKACA, DRD2, CDK5, DRD4, PPP1R1B, DRD3, ADCY2, DDC, CHRNA5, CHRNB2, GNB1, KCNK9, SLC18A2, CHRNA6, PPP1CA, GNG2, KCNK3, CHRNA3

Metabolites: Na⁺, Dopamine, Tyrosine, ATP, Ca²⁺, K⁺, DOPA, Nicotine, cAMP

Pathway name: Nicotine effect on dopaminergic neurons
Bos taurus pathway, WikiPathways WP1602
This pathway was inferred from Homo sapiens pathway WP1602.gpml (WP1602_r140459) with a 97.0% conversion rate.
Classified as: nicotine drug pathway; dopaminergic neuron

Nicotine is an alkaloid found in tobacco plants. It is a substance that acts as a stimulant in humans and is one of the main factors responsible for tobacco dependence. When nicotine enters the body, it is distributed quickly through the bloodstream, and it can cross the blood-brain barrier to enter the central nervous system (CNS). It binds to two main types of nicotinic acetylcholine receptors: the ganglion type and the CNS type.

In dopaminergic neurons in the CNS, nicotine binds to the CNS-type nicotinic acetylcholine receptors. The main type of CNS receptor is composed of alpha 4 beta 2 (CHRNA4, CHRNB2) subunits. It has been shown that alpha 6, alpha 5, and beta 3 can also be in the receptor complex to modulate binding sensitivity. By binding to the receptor, nicotine causes cell depolarization and release of dopamine from the cell through the SNARE complex. Dopamine then binds to dopamine receptors (DRD2, DRD3, DRD4) on dopaminergic terminals and activates Gi alpha (GNAI1), initiating a feedback loop to inhibit dopamine release. One of the key players mediating dopamine signaling is PPP1R1B (also called DARPP-32, dopamine and cyclic AMP-regulated phospho-protein). PPP1R1B is a bifunctional signal transduction molecule which, by distinct mechanisms, inhibits either a serine/threonine kinase (PPKACA or PKA) or a serine/threonine phosphatase (PPP1CA or protein phosphatase 1). When PPP1R1B is phosphorylated by PPKACA at threonine 34, it is an inhibitor of protein phosphatase 1 (PPP1CA), which inhibits dopamine secretion through the SNARE complex. When PPP1R1B is phosphorylated by CDK5 at threonine 75, it is converted to an inhibitor of PPKACA. Binding of dopamine to D2-like dopamine receptors leads to inhibition of adenylate cyclase (ADCY2) via G-protein GNAI1, and decreases PKA-stimulated phosphorylation of DARPP-32 at Thr34. This, in turn, relieves the inhibition of protein phosphatase 1 (PPP1CA), and inhibits further dopamine release.

Sources: Nicotine Pathway in Dopaminergic Neurons (PharmGKB), Nicotine (Wikipedia).

Protein phosphorylation sites were added based on information from PhosphoSitePlus (R), www.phosphosite.org.

Proteins on this pathway have targeted assays available via the CPTAC Assay Portal.

Diagram labels: Synaptic vesicle; Dopaminergic neuron
Literature for components:
- Na⁺: PMID 7888
References:
- Klein TE et al. (2001) Integrating genotype and phenotype information: an overview of the PharmGKB project. Pharmacogenetics Research Network and Knowledge Base. Pharmacogenomics J. PMID 11908751
- Stefan M et al. (1999) mine wikipathways.org. PMID 700
- Cartier EA et al. (2010) A biochemical and functional protein complex involving dopamine synthesis and transport into synaptic vesicles. J Biol Chem. PMID 19903816
- Eiden LE et al. (2004) The vesicular amine transporter family (SLC18): amine/proton antiporters required for vesicular accumulation and regulated exocytotic secretion of monoamines and acetylcholine. Pflugers Arch. PMID 12827358
- Kaltenbach M (1975) [Conservative therapy of coronary heart disease]. Verh Dtsch Ges Kreislaufforsch. PMID 7888